Pathway: Other types of O-glycan biosynthesis - Thermothelomyces thermophilus
KEGG pathway mtm00514
Organism: Thermothelomyces thermophilus (Eukaryotes > Fungi > Ascomycetes > Sordariomycetes)
The steps and any description are KEGG's general ones. This genome's genes are matched to them by orthology.
Class: Metabolism > Glycan biosynthesis and metabolism

Reactions
* Dolichyl phosphate D-mannose + [Protein]-L-serine <=> Dolichyl phosphate + G13027 (R07620, EC 2.4.1.109). Catalysed by dolichyl-phosphate-mannose-protein mannosyltransferase: MYCTH_2310881, MYCTH_2296424, MYCTH_2312538.
* GDP-D-mannose + G13027 <=> GDP + G10737 (R09300, EC 2.4.1.-). Catalysed by alpha 1,2-mannosyltransferase: MYCTH_2310437.
* GDP-D-mannose + G10737 <=> GDP + G10842 (R09301, EC 2.4.1.-). Catalysed by alpha 1,2-mannosyltransferase: MYCTH_2310437.
